Protoporphyrin-IX biosynthesis in Syntrophotalea acetylenivorans

Class: Porphyrin-containing compound metabolism. Proteins placed by automatic annotation (unreviewed entries).

Sub-pathway: 5-aminolevulinate from L-glutamyl-tRNA(Glu)
Step 1 of 2: glutamyl-tRNA reductase (EC 1.2.1.70). Genes: hemA (A7E78_12055, A0A1L3GRE0)
  (S)-4-amino-5-oxopentanoate + tRNA(Glu) + NADP(+) = L-glutamyl-tRNA(Glu) + NADPH + H(+) [RHEA:12344]
Step 2 of 2: glutamate-1-semialdehyde 2,1-aminomutase (EC 5.4.3.8). Genes: hemL (A7E78_10800, A0A1L3GQS9)
  (S)-4-amino-5-oxopentanoate = 5-aminolevulinate [RHEA:14265]

Sub-pathway: coproporphyrinogen-III from 5-aminolevulinate
Step 1 of 4: porphobilinogen synthase (EC 4.2.1.24). Genes: A7E78_12040 (A0A1L3GRD2)
  2 5-aminolevulinate = porphobilinogen + 2 H2O + H(+) [RHEA:24064]
Step 2 of 4: hydroxymethylbilane synthase (EC 2.5.1.61). Genes: hemC (A7E78_12050, A0A1L3GS70)
  4 porphobilinogen + H2O = hydroxymethylbilane + 4 NH4(+) [RHEA:13185]
Step 4 of 4: uroporphyrinogen decarboxylase (EC 4.1.1.37). Genes: hemE (A7E78_07105, A0A1L3GNU8)
  uroporphyrinogen III + 4 H(+) = coproporphyrinogen III + 4 CO2 [RHEA:19865]
